A KEGG organism pathway
Organism: Glycine soja (wild soybean) (Eukaryotes > Plants > Eudicots > Pea family)
Genes are placed on KEGG's reference pathway by orthology. The organism may not use every step.

[Reaction sequence 1]
1. D-Mannose => D-Mannose 6-phosphate. ATP + D-Mannose <=> ADP + D-Mannose 6-phosphate (R01326, EC 2.7.1.1). Catalysed by hexokinase: 114374110, 114377610, 114378095, 114384663, 114394236, 114407656, 114407667, 114411602, 114413545, 114418864, 114421140, 114424667, 114425599.
2. D-Mannose 6-phosphate <=> D-Mannose 1-phosphate (R01818, EC 5.4.2.8). Catalysed by phosphomannomutase: 114395186, 114425242.
3. D-Mannose 1-phosphate => GDP-mannose. GTP + D-Mannose 1-phosphate <=> Diphosphate + GDP-mannose (R00885, EC 2.7.7.13). Catalysed by mannose-1-phosphate guanylyltransferase: 114382432, 114384850, 114396551, 114398607, 114400834, 114409787, 114416484.

[Reaction sequence 2]
1. GDP-mannose => GDP-4-dehydro-6-deoxy-D-mannose. GDP-mannose <=> GDP-4-dehydro-6-deoxy-D-mannose + H2O (R00888, EC 4.2.1.47). Catalysed by GDPmannose 4,6-dehydratase: 114373955, 114419919.
2. GDP-4-dehydro-6-deoxy-D-mannose => GDP-L-fucose. GDP-L-fucose + NADP+ <=> GDP-4-dehydro-6-deoxy-D-mannose + NADPH + H+ (R05692, EC 1.1.1.271). Catalysed by GDP-L-fucose synthase: 114396454, 114425350.

[Further reactions]
  D-Fructose 6-phosphate <=> D-Mannose 6-phosphate. D-Mannose 6-phosphate <=> D-Fructose 6-phosphate (R00772, EC 5.3.1.8). Catalysed by mannose-6-phosphate isomerase: 114381945, 114396828, 114398560, 114398564, 114423846.
  D-Fructose => D-Fructose 6-phosphate. ATP + D-Fructose <=> ADP + D-Fructose 6-phosphate (R00760, EC 2.7.1.1, 2.7.1.4). Catalysed by hexokinase: 114374110, 114377610, 114378095, 114384663, 114394236, 114407656, 114407667, 114411602, 114413545, 114418864, 114421140, 114424667, 114425599; fructokinase: 114366818, 114367649, 114369426, 114369880, 114373710, 114375763, 114378335, 114388667, 114389079, 114397407, 114398267, 114401704, 114403387.
  D-Fructose 6-phosphate => D-Fructose 1,6-bisphosphate. ATP + D-Fructose 6-phosphate <=> ADP + D-Fructose 1,6-bisphosphate (R00756, EC 2.7.1.11). Catalysed by 6-phosphofructokinase 1: 114370976, 114373386, 114386467, 114397627, 114407485, 114409146, 114409468, 114413531, 114415179, 114417974, 114418882, 114420256, 114422460, 114423093, 114423646.
  D-Fructose 1,6-bisphosphate => D-Fructose 6-phosphate. D-Fructose 1,6-bisphosphate + H2O <=> D-Fructose 6-phosphate + Orthophosphate (R00762, EC 3.1.3.11). Catalysed by fructose-1,6-bisphosphatase I: 114369897, 114391176, 114396499, 114401533, 114415990, 114419007, 114419417, 114421369, 114422989.
  D-Fructose 6-phosphate <=> D-Fructose 1,6-bisphosphate. Diphosphate + D-Fructose 6-phosphate <=> Orthophosphate + D-Fructose 1,6-bisphosphate (R00764, EC 2.7.1.90). Catalysed by diphosphate-dependent phosphofructokinase: 114368687, 114385706, 114403409, 114419163, 114420204.
  D-Fructose 1,6-bisphosphate <=> D-Glyceraldehyde 3-phosphate. D-Fructose 1,6-bisphosphate <=> Glycerone phosphate + D-Glyceraldehyde 3-phosphate (R01068, EC 4.1.2.13). Catalysed by fructose-bisphosphate aldolase, class I: 114369231, 114372317, 114374994, 114376067, 114379837, 114380228, 114380934, 114383578, 114384491, 114396276, 114402589, 114403329, 114407169, 114408432.
  D-Glyceraldehyde 3-phosphate <=> Glycerone phosphate (R01015, EC 5.3.1.1). Catalysed by triosephosphate isomerase (TIM): 114372464, 114377039, 114382330, 114388311, 114400531, 114407121.
  beta-D-Fructose 2,6-bisphosphate => D-Fructose 6-phosphate. beta-D-Fructose 2,6-bisphosphate + H2O <=> D-Fructose 6-phosphate + Orthophosphate (R00763, EC 3.1.3.46). Catalysed by 6-phosphofructo-2-kinase / fructose-2,6-biphosphatase 3: 114376241, 114384952, 114396175, 114396737.
  D-Fructose 1-phosphate <=> Glycerone phosphate + D-Glyceraldehyde (R02568, EC 4.1.2.13). Catalysed by fructose-bisphosphate aldolase, class I: 114369231, 114372317, 114374994, 114376067, 114379837, 114380228, 114380934, 114383578, 114384491, 114396276, 114402589, 114403329, 114407169, 114408432.
  beta-D-Fructose 2,6-bisphosphate => beta-D-Fructose 6-phosphate. beta-D-Fructose 2,6-bisphosphate + H2O <=> beta-D-Fructose 6-phosphate + Orthophosphate (R02731, EC 3.1.3.46). Catalysed by 6-phosphofructo-2-kinase / fructose-2,6-biphosphatase 3: 114376241, 114384952, 114396175, 114396737.
  1,4-beta-D-Mannan => D-Mannose. 1,4-beta-D-Mannan + (n-1) H2O <=> n D-Mannose (R01332, EC 3.2.1.78). Catalysed by mannan endo-1,4-beta-mannosidase: 114375718, 114376085, 114378337, 114380139, 114380169, 114384503, 114390475, 114392815, 114396816, 114399058, 114405568, 114405675, 114407491, 114408631, 114414642, 114417204, 114420337, 114425527, 114425762.
  ADP-mannose => D-Mannose 1-phosphate. ADP-mannose + H2O <=> AMP + D-Mannose 1-phosphate (R02677, EC 3.6.1.21). Catalysed by ADP-sugar diphosphatase: 114412123, 114412124.
  D-Sorbitol <=> D-Fructose. D-Sorbitol + NAD+ <=> D-Fructose + NADH + H+ (R00875, EC 1.1.1.14). Catalysed by L-iditol 2-dehydrogenase: 114368601, 114391180.
  alpha-D-Glucose <=> D-Fructose (R00878, EC 5.3.1.5). Catalysed by xylose isomerase: 114393701.

Name of this pathway: Fructose and mannose metabolism - Glycine soja (wild soybean)
KEGG pathway gsj00051
Class: Metabolism > Carbohydrate metabolism

[Modules complete in this genome]
  Ascorbate biosynthesis, plants, fructose-6P => ascorbate (M00114)
  GDP-L-Fuc biosynthesis, GDP-Man => GDP-L-Fuc (M01016)
  GDP-Man biosynthesis, Man => GDP-Man (M01015)
  GDP-Man biosynthesis, Fru-6P => GDP-Man (M01000)
